Gluconeogenesis in Rickenella mellea

Class: Carbohydrate biosynthesis. Proteins placed by automatic annotation (unreviewed entries).

Member: triose-phosphate isomerase (EC 5.3.1.1). Genes: BD410DRAFT_791073 (A0A4Y7PY18)
  D-glyceraldehyde 3-phosphate = dihydroxyacetone phosphate [RHEA:18585]
Member: phosphoenolpyruvate carboxykinase (ATP) (EC 4.1.1.49). Genes: BD410DRAFT_770083 (A0A4Y7Q5X3)
  oxaloacetate + ATP = phosphoenolpyruvate + ADP + CO2 [RHEA:18617]
